Organism: Croceibacterium soli. Proteins placed by automatic annotation (unreviewed entries).

Member: cytochrome-c oxidase (EC 7.1.1.9). Genes: ctaD (GRI75_07390, A0A6I4UWU7)
  4 Fe(II)-[cytochrome c] + O2 + 8 H(+)(in) = 4 Fe(III)-[cytochrome c] + 2 H2O + 4 H(+)(out) [RHEA:11436]

Pathway: oxidative phosphorylation (energy metabolism) in Croceibacterium soli.
